Organism: Thermoanaerobacter thermohydrosulfuricus WC1. Proteins placed by automatic annotation (unreviewed entries).

Sub-pathway: AMP from IMP
Step 1 of 2: adenylosuccinate synthase (EC 6.3.4.4). Genes: purA (TthWC1_0817, M8DSW1)
  IMP + L-aspartate + GTP = N(6)-(1,2-dicarboxyethyl)-AMP + GDP + phosphate + 2 H(+) [RHEA:15753]
Step 2 of 2: adenylosuccinate lyase (EC 4.3.2.2). Genes: TthWC1_0154 (M8DV48)
  N(6)-(1,2-dicarboxyethyl)-AMP = fumarate + AMP [RHEA:16853]
  (2S)-2-[5-amino-1-(5-phospho-beta-D-ribosyl)imidazole-4-carboxamido]succinate = 5-amino-1-(5-phospho-beta-D-ribosyl)imidazole-4-carboxamide + fumarate [RHEA:23920]

Pathway: AMP biosynthesis via de novo pathway (purine metabolism) in Thermoanaerobacter thermohydrosulfuricus WC1.
